DUMP biosynthesis in Prevotella denticola CRIS 18C-A

Class: Pyrimidine metabolism. Proteins placed by automatic annotation (unreviewed entries).

Sub-pathway: dUMP from dCTP (dUTP route)
Step 2 of 2: dUTP diphosphatase (EC 3.6.1.23). Genes: dut (HMPREF9303_0599, F0HAA8)
  dUTP + H2O = dUMP + diphosphate + H(+) [RHEA:10248]
